EMBL GEMs Geodermatophilus soli DSM 45843: Galactose metabolism
Organism: Geodermatophilus soli DSM 45843
3 reactions and 1 gene.
The model file names no subsystems; reactions are grouped by the subsystem or pathway that their identifiers have in BiGG, VMH, KEGG or MetaCyc, so a group may be only a fragment of its pathway.

reaction | equation | compartment | EC | gene rule | PMID
Galactose 1 phosphate uridylyltransferase | Alpha-D-Galactose 1-phosphate + H+ + UTP <=> Diphosphate + UDPgalactose | cytosol | 2.7.7.64 | WP_091242699.1 | -
Beta-glucuronidase (tryptophanyl) | H2O + Tryptophanyl-beta-D-glucuronide => D-Glucuronate + H+ + L-Tryptophan | cytosol | - | - | -
Glucuronosyltransferase (tryptophanyl) | L-Tryptophan + UDP-D-glucuronate <=> UDP + Tryptophanyl-beta-D-glucuronide | cytosol | - | - | -